Amino acid metabolism

Organism: Ipomoea triloba
Source: Plant Reactome R-ITR-2744343; GO: amino acid metabolic process (GO:0006520)

Inferred computationally, by protein orthology, from the curated rice pathway; names of forms and residue numbers follow that pathway's proteins.

Parent pathway: Metabolism and regulation
Child pathways:
- Citrulline-nitric oxide cycle
- Methionine salvage pathway
- S-adenosyl-L-methionine cycle
- S-methylmethionine cycle
- Amino acid biosynthesis
- Amino acid catabolism

Participating genes (sub-pathways included) (245): LOC115995573, LOC115995727, LOC115996118, LOC115996193, LOC115996219, LOC115996494, LOC115996535, LOC115996826, LOC115996862, LOC115997021, LOC115997394, LOC115997581, LOC115998041, LOC115998412, LOC115998454, LOC115998532, LOC115998639, LOC115998683, LOC115998702, LOC115998716, LOC115999016, LOC115999182, LOC115999250, LOC115999262, LOC115999512, LOC115999540, LOC115999636, LOC115999887, LOC115999916, LOC115999979, LOC116000100, LOC116000175, LOC116000232, LOC116000314, LOC116000332, LOC116000393, LOC116000400, LOC116000885, LOC116000901, LOC116000989, LOC116001219, LOC116001900, LOC116001947, LOC116002080, LOC116002540, LOC116002866, LOC116002948, LOC116002972, LOC116003181, LOC116003751, LOC116004231, LOC116004775, LOC116004842, LOC116005117, LOC116005502, LOC116006046, LOC116006198, LOC116006504, LOC116006543, LOC116006605, LOC116006625, LOC116006709, LOC116007022, LOC116007123, LOC116007287, LOC116007293, LOC116007505, LOC116009845, LOC116010029, LOC116010210, LOC116010362, LOC116010431, LOC116010470, LOC116010471, LOC116010472, LOC116010474, LOC116010475, LOC116010592, LOC116011025, LOC116011169, LOC116011684, LOC116011813, LOC116011958, LOC116012215, LOC116012221, LOC116012569, LOC116012747, LOC116012752, LOC116012987, LOC116013420, LOC116013479, LOC116013527, LOC116013559, LOC116013574, LOC116013661, LOC116013746, LOC116013760, LOC116013866, LOC116013956, LOC116013989, LOC116014004, LOC116014164, LOC116014286, LOC116014356, LOC116014361, LOC116014435, LOC116014751, LOC116015261, LOC116015696, LOC116015736, LOC116015746, LOC116016006, LOC116016430, LOC116016769, LOC116016774, LOC116016836, LOC116016916, LOC116017010, LOC116017479, LOC116017480, LOC116017533, LOC116017623, LOC116017901, LOC116018845, LOC116019123, LOC116019129, LOC116019167, LOC116019355, LOC116019393, LOC116019665, LOC116019700, LOC116019811, LOC116019844, LOC116020121, LOC116020190, LOC116020852, LOC116020966, LOC116020980, LOC116021681, LOC116021746, LOC116021883, LOC116021962, LOC116022303, LOC116022427, LOC116022434, LOC116022519, LOC116022576, LOC116022591, LOC116022600, LOC116022700, LOC116022704, LOC116022794, LOC116022888, LOC116022967, LOC116023117, LOC116024021, LOC116024093, LOC116024173, LOC116024176, LOC116024632, LOC116024726, LOC116024837, LOC116024881, LOC116024931, LOC116024944, LOC116024978, LOC116025125, LOC116025153, LOC116025508, LOC116025595, LOC116025612, LOC116025638, LOC116025771, LOC116025926, LOC116026046, LOC116026161, LOC116026260, LOC116026307, LOC116026667, LOC116026762, LOC116026848, LOC116027158, LOC116027177, LOC116027325, LOC116027381, LOC116027467, LOC116027477, LOC116027810, LOC116028061, LOC116028266, LOC116028332, LOC116028618, LOC116028630, LOC116028738, LOC116028992, LOC116029208, LOC116029270, LOC116029472, LOC116030049, LOC116030349, LOC116030630, LOC116030697, LOC116031040, LOC116031380, LOC116031381, LOC116031451, LOC116031508, LOC116031778, LOC116032051, LOC116032144, LOC116032501, LOC116032600, LOC116032898, LOC116033568, LOC116033658, LOC116033693, itb01g02900, itb02g05290, itb02g08030, itb03g05040, itb03g11350, itb04g07890, itb04g11360, itb04g15450, itb04g33130, itb05g00220, itb05g12620, itb05g16150, itb05g23430, itb05g26520, itb06g05190, itb06g06040, itb06g15050, itb06g16760, itb06g18130, itb06g22250, itb07g16970, itb08g09480, itb09g05420, itb09g10260, itb11g19260, itb13g27010, itb14g06360, itb15g07200, itb15g22220